A KEGG organism pathway
Organism: Neisseria subflava (Prokaryotes > Bacteria > Betaproteobacteria > Neisseria)
The steps and any description are KEGG's general ones. This genome's genes are matched to them by orthology.

Reaction sequence 1:
1. 5-Phospho-alpha-D-ribose 1-diphosphate <=> 1-(5-Phospho-D-ribosyl)-ATP. 1-(5-Phospho-D-ribosyl)-ATP + Diphosphate <=> ATP + 5-Phospho-alpha-D-ribose 1-diphosphate (R01071, EC 2.4.2.17). Catalysed by ATP phosphoribosyltransferase: FAH66_06710; ATP phosphoribosyltransferase regulatory subunit: FAH66_03365.
2. 1-(5-Phospho-D-ribosyl)-ATP => Phosphoribosyl-AMP. 1-(5-Phospho-D-ribosyl)-ATP + H2O <=> Phosphoribosyl-AMP + Diphosphate (R04035, EC 3.6.1.31). Catalysed by phosphoribosyl-ATP pyrophosphohydrolase: FAH66_00705.
3. Phosphoribosyl-AMP => 5-(5-Phospho-D-ribosylaminoformimino)-1-(5-phosphoribosyl)-imidazole-4-carboxamide. Phosphoribosyl-AMP + H2O <=> 5-(5-Phospho-D-ribosylaminoformimino)-1-(5-phosphoribosyl)-imidazole-4-carboxamide (R04037, EC 3.5.4.19). Catalysed by phosphoribosyl-AMP cyclohydrolase: hisI (FAH66_00700).
4. 5-(5-Phospho-D-ribosylaminoformimino)-1-(5-phosphoribosyl)-imidazole-4-carboxamide <=> N-(5'-Phospho-D-1'-ribulosylformimino)-5-amino-1-(5''-phospho-D-ribosyl)-4-imidazolecarboxamide (R04640, EC 5.3.1.16). Catalysed by phosphoribosylformimino-5-aminoimidazole carboxamide ribotide isomerase: hisA (FAH66_00685).
5. N-(5'-Phospho-D-1'-ribulosylformimino)-5-amino-1-(5''-phospho-D-ribosyl)-4-imidazolecarboxamide => D-erythro-1-(Imidazol-4-yl)glycerol 3-phosphate. N-(5'-Phospho-D-1'-ribulosylformimino)-5-amino-1-(5''-phospho-D-ribosyl)-4-imidazolecarboxamide + L-Glutamine <=> D-erythro-1-(Imidazol-4-yl)glycerol 3-phosphate + 1-(5'-Phosphoribosyl)-5-amino-4-imidazolecarboxamide + L-Glutamate (R04558, EC 4.3.2.10). Catalysed by imidazole glycerol-phosphate synthase subunit HisF: hisF (FAH66_00695); imidazole glycerol-phosphate synthase subunit HisH: hisH (FAH66_00680).
6. D-erythro-1-(Imidazol-4-yl)glycerol 3-phosphate => 3-(Imidazol-4-yl)-2-oxopropyl phosphate. D-erythro-1-(Imidazol-4-yl)glycerol 3-phosphate <=> 3-(Imidazol-4-yl)-2-oxopropyl phosphate + H2O (R03457, EC 4.2.1.19). Catalysed by imidazoleglycerol-phosphate dehydratase: hisB (FAH66_00675).
7. 3-(Imidazol-4-yl)-2-oxopropyl phosphate <=> L-Histidinol phosphate. L-Histidinol phosphate + 2-Oxoglutarate <=> 3-(Imidazol-4-yl)-2-oxopropyl phosphate + L-Glutamate (R03243, EC 2.6.1.9). Catalysed by histidinol-phosphate aminotransferase: FAH66_00670.
8. L-Histidinol phosphate => L-Histidinol. L-Histidinol phosphate + H2O <=> L-Histidinol + Orthophosphate (R03013, EC 3.1.3.15). Catalysed by histidinol-phosphatase: FAH66_05255.
9. L-Histidinol => L-Histidinal. L-Histidinol + NAD+ <=> L-Histidinal + NADH + H+ (R03012, EC 1.1.1.23). Catalysed by histidinol dehydrogenase: hisD (FAH66_06700).
10. L-Histidinal => L-Histidine. L-Histidinal + H2O + NAD+ <=> L-Histidine + NADH + H+ (R01163, EC 1.1.1.23). Catalysed by histidinol dehydrogenase: hisD.

Further reactions:
* L-Glutamate + L-Cysteine => gamma-L-Glutamyl-L-cysteine. ATP + L-Glutamate + L-Cysteine <=> ADP + Orthophosphate + gamma-L-Glutamyl-L-cysteine (R00894, EC 6.3.2.2). Catalysed by glutamate---cysteine ligase: gshA (FAH66_03870).
* Imidazole-4-acetaldehyde => Imidazole-4-acetate. Imidazole-4-acetaldehyde + NAD+ + H2O <=> Imidazole-4-acetate + NADH + H+ (R04065, EC 1.2.1.3). Catalysed by aldehyde dehydrogenase (NAD+): FAH66_01885.

The pathway described above: Histidine metabolism - Neisseria subflava
KEGG pathway nsf00340
Class: Metabolism > Amino acid metabolism

Modules complete in this genome:
* Histidine biosynthesis, PRPP => histidine (M00026)
